Protein homeostasis > ubiquitin-proteasome system > ubiquitin-fold protein conjugation > Cullin-based ubiquitylation complexes > SKP1-CUL1-FBX (SCF) E3 ubiquitin ligase complexes > target protein binding component SKP1/ASK1
Oryza alta, MapMan bin assignment (PLAZA 5.0)

Identifier: 19.2.2.8.1.2
Parent bin: Protein homeostasis > ubiquitin-proteasome system > ubiquitin-fold protein conjugation > Cullin-based ubiquitylation complexes > SKP1-CUL1-FBX (SCF) E3 ubiquitin ligase complexes

Genes assigned to this bin (35):
GWHGAZTO067914, GWHGAZTO061047, GWHGAZTO045120, GWHGAZTO015718, GWHGAZTO016127, GWHGAZTO042021, GWHGAZTO015703, GWHGAZTO045118, GWHGAZTO048274, GWHGAZTO092637, GWHGAZTO000031, GWHGAZTO094870, GWHGAZTO085543, GWHGAZTO096968, GWHGAZTO050502, GWHGAZTO096969, GWHGAZTO096966, GWHGAZTO052502, GWHGAZTO050498, GWHGAZTO045119, GWHGAZTO092640, GWHGAZTO042022, GWHGAZTO090858, GWHGAZTO043175, GWHGAZTO094867,
GWHGAZTO017254, GWHGAZTO098907, GWHGAZTO092632, GWHGAZTO092638, GWHGAZTO045121, GWHGAZTO017255, GWHGAZTO021684, GWHGAZTO063890, GWHGAZTO043173, GWHGAZTO097749
